Aromatic Compound degradation in Devosia psychrophila Cr7 05
Subsystem of EMBL GEMs Devosia psychrophila Cr7 05, a genome-scale metabolic model of Devosia psychrophila Cr7 05. It holds 5 reactions and 2 genes.
The model file names no subsystems; reactions are grouped by the subsystem or pathway that their identifiers have in BiGG, VMH, KEGG or MetaCyc, so a group may be only a fragment of its pathway.

reaction | equation | compartment | EC | gene rule | PMID
Benzoate CoA ligase | ATP + CoA + 4 H+ + Benzoate => AMP + Diphosphate + Benzoyl-CoA | cytosol | 6.2.1.25 | WP_046171754.1 | -
Benzoylsuccinyl-CoA thiolase | CoA + 4 H+ + O-Succinylbenzoyl-CoA <=> Succinyl-CoA + Benzoyl-CoA | cytosol | - | - | -
Succinyl:4-hydroxybenzoate CoA transferase | 4-Hydroxybenzoate + Succinyl-CoA <=> Succinate + 4 hydroxybenoyl CoA | cytosol | - | - | -
VNDH 2 | H2O + NAD+ + 4-Hydroxybenzaldehyde => 4-Hydroxybenzoate + 2 H+ + NADH | cytosol | 1.2.1.64 | WP_046171166.1 | -
4-hydroxybenzoate--coenzyme A ligase | 4-Hydroxybenzoate + ATP + CoA => AMP + Diphosphate + 4 hydroxybenoyl CoA | cytosol | 6.2.1.27 | WP_046171754.1 | -

Genes: WP_046171754.1, WP_046171166.1